L-phenylalanine biosynthesis in Mycolicibacterium parafortuitum

Class: Amino-acid biosynthesis. Proteins placed by automatic annotation (unreviewed entries).

Sub-pathway: phenylpyruvate from prephenate
Step 1 of 1: prephenate dehydratase (EC 4.2.1.51). Genes: MPP7335_00600 (A0A375YCL2)
  prephenate + H(+) = 3-phenylpyruvate + CO2 + H2O [RHEA:21648]
